Organism: Mycobacterium gordonae. Proteins placed by automatic annotation (unreviewed entries).

Sub-pathway: 1,4-dihydroxy-2-naphthoate from chorismate
Step 2 of 7: 2-succinyl-5-enolpyruvyl-6-hydroxy-3-cyclohexene-1-carboxylic-acid synthase (EC 2.2.1.9). Genes: menD (AWC08_32050, A0A1A6BP62)
  isochorismate + 2-oxoglutarate + H(+) = 5-enolpyruvoyl-6-hydroxy-2-succinyl-cyclohex-3-ene-1-carboxylate + CO2 [RHEA:25593]
Step 4 of 7: o-succinylbenzoate synthase (EC 4.2.1.113). Genes: menC (AWC08_32040, A0A1A6BP61)
  (1R,6R)-6-hydroxy-2-succinyl-cyclohexa-2,4-diene-1-carboxylate = 2-succinylbenzoate + H2O [RHEA:10196]
Step 6 of 7: 1,4-dihydroxy-2-naphthoyl-CoA synthase (EC 4.1.3.36). Genes: menB (AWC08_32015, A0A1A6BP65)
  2-succinylbenzoyl-CoA + H(+) = 1,4-dihydroxy-2-naphthoyl-CoA + H2O [RHEA:26562]

Pathway: 1,4-dihydroxy-2-naphthoate biosynthesis (quinol/quinone metabolism) in Mycobacterium gordonae.
